Organism: Cenchrus purpureus
Source: MapMan bin assignment (PLAZA 5.0)

Genes assigned to this bin (26):
GWHGAORA011845, GWHGAORA011863, GWHGAORA012669, GWHGAORA012670, GWHGAORA012674, GWHGAORA019287, GWHGAORA021064, GWHGAORA021090, GWHGAORA024029, GWHGAORA025047, GWHGAORA025076, GWHGAORA025683, GWHGAORA025688, GWHGAORA031924, GWHGAORA036814, GWHGAORA036841, GWHGAORA037384, GWHGAORA042550, GWHGAORA044519, GWHGAORA045636, GWHGAORA051354, GWHGAORA059440, GWHGAORA060509, GWHGAORA061762, GWHGAORA063354,
GWHGAORA063364

MapMan bin: Solute transport > carrier-mediated transport > anion channel / anion:proton antiporter (CLC)
Identifier: 24.2.15
Parent bin: Solute transport > carrier-mediated transport
